Pseudomonas sp. PS1(2021)

Carbohydrate-active enzymes of this genome, by CAZy family (locus or protein name [GenBank protein]).
Taxonomy ID: 2866282
Lineage: cellular organisms; Bacteria; Pseudomonadati; Pseudomonadota; Gammaproteobacteria; Pseudomonadales; Pseudomonadaceae; Pseudomonas; unclassified Pseudomonas
Glycoside Hydrolases (GH) in 34 proteins; GlycosylTransferases (GT) in 41 proteins; Polysaccharide Lyases (PL) in 3 proteins; Carbohydrate Esterases (CE) in 4 proteins; Auxiliary Activitys (AA) in 1 proteins; Carbohydrate-Binding Modules (CBM) in 14 proteins

GH3 (2): LE197_03605 (NagZ) [UCM29021.1]; LE197_13350 (BglX) [UCM30815.1]
GH13 (3): LE197_09975 (TreS) [UCM30194.1]; LE197_09925 [UCM30184.1]; LE197_09980 [UCM30195.1]
GH17+GT2 (1): LE197_16145 (NdvB) [UCM31353.1]
GH18+CBM12 (1): LE197_08875 [UCM29985.1]
GH19 (1): LE197_32275 [UCM27549.1]
GH23 (2): LE197_03530 (SlT) [UCM29006.1]; LE197_35975 (MltF) [UCM28228.1]
GH23+CBM50+CBM50+CBM50 (1): LE197_12450 [UCM30648.1]
GH24 (1): LE197_12575 [UCM30669.1]
GH39 (1): LE197_09195 [UCM30043.1]
GH50 (1): LE197_16840 [UCM31486.1]
GH73 (1): LE197_16640 (FlgJ) [UCM31446.1]
GH77 (1): LE197_09920 (MalQ) [UCM30183.1]
GH102 (1): LE197_15850 [UCM31295.1]
GH103 (4): LE197_20960 (MltB) [UCM25441.1]; LE197_33915 [UCM27850.1]; LE197_33875 (MltB) [UCM27843.1]; LE197_16105 [UCM31345.1]
GH166+CE21 (1): LE197_03305 [UCM28962.1]
GH186 (1): LE197_25230 [UCM26235.1]
GHnc (8): LE197_21930 [UCM25618.1]; LE197_09230 [UCM30050.1]; LE197_05990 [UCM29457.1]; LE197_05220 [UCM29318.1]; LE197_04790 [UCM29240.1]; LE197_17660 [UCM31621.1]; LE197_03820 (MltG) [UCM29062.1]; LE197_33880 (RlpA) [UCM27844.1]
GT1 (1): LE197_00845 [UCM28508.1]
GT2 (8): LE197_19910 (MigA) [UCM25248.1]; LE197_09215 [UCM30047.1]; LE197_24840 (WapR) [UCM26158.1]; LE197_00570 (ArnC) [UCM28454.1]; LE197_02865 [UCM28885.1]; LE197_23905 [UCM25981.1]; LE197_00630 (Alg8) [UCM28466.1]; LE197_16350 [UCM31389.1]
GT2+GT2 (1): LE197_16560 [UCM31431.1]
GT4 (15): LE197_20275 [UCM25312.1]; LE197_03330 (PelF) [UCM28967.1]; LE197_27895 [UCM26730.1]; LE197_02535 [UCM28823.1]; LE197_27855 (WbpZ) [UCM26723.1]; LE197_27860 [UCM26724.1]; LE197_27900 [UCM26731.1]; LE197_09200 [UCM30044.1]; LE197_24860 [UCM26162.1]; LE197_24890 [UCM26168.1]; LE197_09190 [UCM30042.1]; LE197_02875 [UCM28887.1]; LE197_27865 [UCM26725.1]; LE197_09185 [UCM30041.1]; LE197_18535 [UCM31788.1]
GT5 (1): LE197_09910 (GlgA) [UCM30181.1]
GT9 (2): LE197_24900 (WaaF) [UCM26170.1]; LE197_24895 (WaaC) [UCM26169.1]
GT28 (1): LE197_20795 (MurG) [UCM25411.1]
GT30 (1): LE197_24775 (WaaA) [UCM26145.1]
GT35 (1): LE197_10015 [UCM30202.1]
GT51 (3): LE197_22980 (MrcB) [UCM25806.1]; LE197_30980 (MtgA) [UCM27306.1]; LE197_25065 [UCM26203.1]
GT83 (1): LE197_00555 (ArnT) [UCM28451.1]
GT104 (1): LE197_04360 (EarP) [UCM29160.1]
GT119 (1): LE197_20800 (FtsW) [UCM25412.1]
GT121 (1): LE197_24835 (WaaL) [UCM26157.1]
GT126 (1): LE197_02860 [UCM28884.1]
GTnc (1): LE197_02870 [UCM28886.1]
PL5 (1): LE197_00600 (AlgL) [UCM28460.1]
PL7 (2): LE197_13060 [UCM30760.1]; LE197_16125 [UCM31349.1]
CE4 (1): LE197_14430 (PuuE) [UCM31024.1]
CE9 (1): LE197_36010 (NagA) [UCM28235.1]
CE11 (1): LE197_20765 (LpxC) [UCM25405.1]
AA10+CBM73 (1): LE197_18485 (CbpD) [UCM31778.1]
CBM48+GH13 (3): LE197_09915 (TreZ) [UCM30182.1]; LE197_09935 (GlgX) [UCM30186.1]; LE197_09970 (GlgB) [UCM30193.1]
CBM50 (6): LE197_00190 [UCM28380.1]; LE197_24565 (AmiB) [UCM26103.1]; LE197_28575 [UCM26862.1]; LE197_36690 [UCM28360.1]; LE197_26045 (LysM) [UCM26382.1]; LE197_24440 [UCM26081.1]
CBMnc+CBM22 (1): LE197_05280 (Mep72) [UCM29330.1]